TCA cycle in Methylosinus trichosporium OB3b

Genome GCF_002752655.1 (Alphaproteobacteria); 11 of 16 orthologous groups present.

- GltA, Citrate synthase (COG0372; EC 2.3.3.16): CQW49_RS04760 (WP_003612823.1, 428 aa)
  oxaloacetate + acetyl-CoA + H2O = citrate + CoA + H(+)
- AcnA, Aconitase A (COG1048; EC 4.2.1.3): CQW49_RS13170 (WP_003609088.1, 908 aa)
  citrate = D-threo-isocitrate
- Icd, Isocitrate dehydrogenase (COG0538; EC 1.1.1.42): CQW49_RS01455 (WP_003610786.1, 406 aa)
  D-threo-isocitrate + NADP(+) = 2-oxoglutarate + CO2 + NADPH
- LeuB, Isocitrate dehydrogenase (COG0473; EC 1.1.1.42): CQW49_RS18985 (WP_003612990.1, 369 aa)
  D-threo-isocitrate + NADP(+) = 2-oxoglutarate + CO2 + NADPH
- SucA, 2-oxoglutarate dehydrogenase complex, dehydrogenase (E1) component (COG0567; EC 1.2.4.2): CQW49_RS16425 (WP_003613867.1, 1005 aa)
  N(6)-[(R)-lipoyl]-L-lysyl-[protein] + 2-oxoglutarate + H(+) = N(6)-[(R)-S(8)-succinyldihydrolipoyl]-L-lysyl-[protein] + CO2
- SucD, Succinyl-CoA synthetase, alpha subunit (COG0074; EC 6.2.1.5): CQW49_RS12260 (WP_003613264.1, 295 aa), CQW49_RS16420 (WP_003613868.1, 294 aa)
  succinate + ATP + CoA = succinyl-CoA + ADP + phosphate
- SucC, Succinyl-CoA synthetase, beta subunit (COG0045; EC 6.2.1.5): CQW49_RS12255 (WP_274541234.1, 405 aa), CQW49_RS19010 (WP_003612982.1, 399 aa)
  succinate + ATP + CoA = succinyl-CoA + ADP + phosphate
- SdhA, Succinate dehydrogenase, flavoprotein subunit (COG1053; EC 1.3.5.1): CQW49_RS10840 (WP_003609917.1, 610 aa)
  a quinone + succinate = fumarate + a quinol
- SdhB/FrdB, Succinate dehydrogenase, Fe-S protein subunit (COG0479; EC 1.3.5.1): CQW49_RS10855 (WP_003609912.1, 262 aa), CQW49_RS22975 (WP_099832034.1, 264 aa)
  a quinone + succinate = fumarate + a quinol
- FumC, Fumarase hydratase, class II (COG0114; EC 4.2.1.2): CQW49_RS13280 (WP_003609048.1, 465 aa)
  (S)-malate = fumarate + H2O
- Mdh, Malate dehydrogenase (COG0039; EC 1.1.1.37): CQW49_RS19015 (WP_003612980.1, 320 aa)
  (S)-malate + NAD(+) = oxaloacetate + NADH + H(+)
Not found in this genome: AcnB (COG1049), IcdM (COG2838), TtdA (COG1951), FumA (COG1838), AllD (COG2055)
